Organism: Pseudoxanthomonas spadix BD-a59, genome GCF_000233915.3 (Gammaproteobacteria); 8 of 16 orthologous groups of one pathway present.

- RpoA, DNA-directed RNA polymerase, alpha subunit/40 kD subunit (COG0202): DSC_RS11600 (WP_014161358.1, 332 aa)
- RpoB, DNA-directed RNA polymerase, beta subunit/140 kD subunit (COG0085): DSC_RS11755 (WP_014161389.1, 1385 aa)
- RpoC, DNA-directed RNA polymerase, beta' subunit/160 kD subunit (COG0086): DSC_RS11750 (WP_014161388.1, 1407 aa)
- RpoD, DNA-directed RNA polymerase, sigma subunit (sigma70/sigma32) (COG0568): DSC_RS03455 (WP_014159739.1, 292 aa), DSC_RS03640 (WP_014159778.1, 621 aa)
- RpoE, DNA-directed RNA polymerase specialized sigma subunit, sigma24 family (COG1595): DSC_RS00375 (WP_014159104.1, 189 aa), DSC_RS07665 (WP_014160586.1, 189 aa), DSC_RS10315 (WP_043291239.1, 172 aa), DSC_RS10440 (WP_014161135.1, 205 aa), DSC_RS11940 (WP_122229946.1, 166 aa), DSC_RS15465 (WP_014162146.1, 176 aa)
- RpoN, DNA-directed RNA polymerase specialized sigma subunit, sigma54 homolog (COG1508): DSC_RS02105 (WP_014159465.1, 465 aa), DSC_RS04520 (WP_043290404.1, 482 aa)
- RpoZ, DNA-directed RNA polymerase, subunit K/omega (COG1758): DSC_RS12375 (WP_014161509.1, 98 aa)
- FliA, DNA-directed RNA polymerase specialized sigma subunit (COG1191): DSC_RS01995 (WP_014159443.1, 250 aa)
Not found in this genome: RpoE (COG3343), RpoEps (COG5503), RpoF (COG1460), RPB5 (COG2012), RPB7 (COG1095), RPB9 (COG1594), RPB11 (COG1761), RPC10 (COG1996)

Pathway or system: RNA polymerase.
